One subsystem of Gut microbiome atlas model msp_0750, a genome-scale metabolic model of unclassified Lachnoclostridium (metagenomic species pangenome msp_0750): 18 reactions.
The model file names no subsystems; reactions are grouped by the subsystem or pathway that their identifiers have in BiGG, VMH, KEGG or MetaCyc, so a group may be only a fragment of its pathway.

reaction | equation | compartment | EC | gene rule | PMID
NAD+ phosphohydrolase | H2O + NAD -> AMP + Nicotinamide ribonucleotide | cytosol | 3.6.1.22, 3.6.1.9 | - | -
ATP:nicotinamide-nucleotide adenylyltransferase | ATP + Nicotinamide ribonucleotide <-> NAD + PPi | cytosol | 2.7.7.1, 2.7.7.18 | - | -
Nicotinamide-D-ribonucleotide amidohydrolase | H2O + Nicotinamide ribonucleotide -> NH3 + Nicotinate ribonucleotide | cytosol | 3.5.1.42 | - | -
Nicotinate D-ribonucleotide:pyrophosphate phosphoribosyltransferase | PPi + Nicotinate ribonucleotide <-> H+ + PRPP + Niacin | cytosol | 2.4.2.11 | - | -
Nicotinate D-ribonucleoside:orthophosphate ribosyltransferase | Phosphate + Nicotinate D-ribonucleoside <-> Niacin + Ribose 1-phosphate | cytosol | 2.4.2.1 | - | -
N-Ribosylnicotinamide:orthophosphate ribosyltransferase | Phosphate + N-Ribosylnicotinamide <-> Nicotinamide + Ribose 1-phosphate | cytosol | 2.4.2.1 | - | -
ATP:nicotinamide-nucleotide adenylyltransferase | ATP + Nicotinate ribonucleotide <-> PPi + Deamido-NAD | cytosol | 2.7.7.1, 2.7.7.18 | - | -
Deamido-NAD+:L-glutamine amido-ligase (AMP-forming) | H2O + ATP + L-Glutamine + Deamido-NAD -> NAD + PPi + AMP + L-Glutamate | cytosol | 6.3.5.1 | - | -
Deamino-NAD+ nucleotidohydrolase | H2O + Deamido-NAD -> AMP + Nicotinate ribonucleotide | cytosol | 3.6.1.9, 3.6.1.22 | - | -
Nicotinate D-ribonucleotide phosphohydrolase | H2O + Nicotinate ribonucleotide -> Phosphate + H+ + Nicotinate D-ribonucleoside | cytosol | 3.1.3.5 | - | -
Nicotinamide ribonucleotide phosphohydrolase | H2O + Nicotinamide ribonucleotide -> Phosphate + H+ + N-Ribosylnicotinamide | cytosol | 3.1.3.5 | - | -
N-Ribosylnicotinamide ribohydrolase | H2O + N-Ribosylnicotinamide -> H+ + D-Ribose + Nicotinamide | cytosol | 3.2.2.1 | - | -
ATP:NAD+ 2'-phosphotransferase | ATP + NAD -> NADP + ADP | cytosol | 2.7.1.23 | - | -
L-aspartate oxidase | O2 + L-Aspartate -> H2O2 + H+ + Iminoaspartate | cytosol | 1.4.3.16 | - | -
nicotinate:NADP+ 6-oxidoreductase (hydroxylating) | NADPH + H+ + 6-Hydroxynicotinate -> H2O + NADP + Niacin | cytosol | 1.17.1.5 | - | -
2,3-Dimethylmalate hydro-lyase | 2,3-Dimethylmalate <-> H2O + Dimethylmaleic acid | cytosol | 4.2.1.85 | - | -
L-aspartate:NADP+ oxidoreductase (deaminating) | NADP + L-Aspartate -> NADPH + 2 H+ + Iminoaspartate | cytosol | 1.4.1.21 | - | -
L-aspartate:NAD+ oxidoreductase (deaminating) | NAD + L-Aspartate -> NADH + 2 H+ + Iminoaspartate | cytosol | 1.4.1.21 | - | -

Subsystem: Nicotinate and nicotinamide metabolism